Organism: Eubacterium aggregans. Proteins placed by automatic annotation (unreviewed entries).

Sub-pathway: L-threonine from L-aspartate
Step 1 of 5: aspartate kinase (EC 2.7.2.4). Genes: SAMN04515656_10364 (A0A1H3Y4V8), SAMN04515656_11237 (A0A1H4BQE7)
  L-aspartate + ATP = 4-phospho-L-aspartate + ADP [RHEA:23776]
Step 2 of 5: aspartate-semialdehyde dehydrogenase (EC 1.2.1.11). Genes: asd (SAMN04515656_10360, A0A1H3Y6I1)
  L-aspartate 4-semialdehyde + phosphate + NADP(+) = 4-phospho-L-aspartate + NADPH + H(+) [RHEA:24284]
Step 3 of 5: homoserine dehydrogenase (EC 1.1.1.3). Genes: SAMN04515656_11238 (A0A1H4BQJ7)
  L-homoserine + NADP(+) = L-aspartate 4-semialdehyde + NADPH + H(+) [RHEA:15761]
Step 4 of 5: homoserine kinase (EC 2.7.1.39). Genes: thrB (SAMN04515656_11240, A0A1H4BQN4)
  L-homoserine + ATP = O-phospho-L-homoserine + ADP + H(+) [RHEA:13985]

Pathway: L-threonine biosynthesis (amino-acid biosynthesis) in Eubacterium aggregans.
